Cysteine Metabolism in Salinicoccus qingdaonensis CGMCC 1 8895
Subsystem of EMBL GEMs Salinicoccus qingdaonensis CGMCC 1 8895, a genome-scale metabolic model of Salinicoccus qingdaonensis CGMCC 1 8895. It holds 12 reactions and 13 genes.
The model file names no subsystems; reactions are grouped by the subsystem or pathway that their identifiers have in BiGG, VMH, KEGG or MetaCyc, so a group may be only a fragment of its pathway.

1. Alanyl aminopeptidase (cys-gly), EC 3.4.13.18
   Cys-Gly + H2O -> L-Cysteine + Glycine  (cytosol)
   Genes: WP_092984954.1 or WP_092987913.1 or WP_092987954.1

2. Cysteine synthase  Thiosulfate, EC 2.5.1.47, 2.5.1.49, 4.2.99.8
   O-Acetyl-L-serine + Reduced thioredoxin + Thiosulfate <-> Acetate + L-Cysteine + H+ + Sulfite + Oxidized thioredoxin  (cytosol)
   Genes: WP_092986954.1

3. Cysteine Desulfhydrase, EC 4.4.1.8
   L-Cysteine + H2O -> Hydrogen sulfide + Ammonium + Pyruvate  (cytosol)
   Genes: WP_092986337.1

4. Cysteine synthase, EC 2.5.1.65
   O-Acetyl-L-serine + Hydrogen sulfide -> Acetate + L-Cysteine + H+  (cytosol)
   Genes: WP_092984474.1 or WP_092985650.1 or WP_092986954.1

5. Cysteine desulfurase
   L-Cysteine -> L-Alanine + Sulfur  (cytosol)
   Genes: WP_092987913.1

6. Cysteine synthase, EC 2.5.1.47, 2.5.1.65
   O-Acetyl-L-serine + Hydrogen sulfide -> Acetate + L-Cysteine  (cytosol)
   Genes: WP_092986954.1

7. Sulfate adenyltransferase, EC 2.7.7.4
   ATP + GTP + H2O + Sulfate -> Adenosine 5'-phosphosulfate + GDP + Phosphate + Diphosphate  (cytosol)
   Genes: WP_092985113.1

8. Adenylyl-sulfate kinase, EC 2.7.1.25
   Adenosine 5'-phosphosulfate + ATP -> ADP + H+ + 3'-Phosphoadenylyl sulfate  (cytosol)
   Genes: WP_092984022.1

9. Phosphoadenylyl-sulfate reductase (thioredoxin), EC 1.8.4.8
   3'-Phosphoadenylyl sulfate + Reduced thioredoxin -> 2 H+ + Adenosine 3',5'-bisphosphate + Sulfite + Oxidized thioredoxin  (cytosol)
   Genes: WP_052256148.1 or WP_092984036.1

10. 3',5'-bisphosphate nucleotidase, EC 3.1.3.7
   H2O + Adenosine 3',5'-bisphosphate -> AMP + Phosphate  (cytosol)

11. Serine O-acetyltransferase, EC 2.3.1.30
   Acetyl-CoA + L-Serine <-> O-Acetyl-L-serine + CoA  (cytosol)
   Genes: WP_092985082.1 or WP_092985794.1

12. O-acetyl-L-serine sulfhydrylase, EC 2.5.1.47
   O-Acetyl-L-serine + Thiosulfate -> Acetate + S-Sulfo-L-cysteine  (cytosol)
   Genes: WP_092986954.1

Genes: WP_092984022.1, WP_092986954.1, WP_092984954.1, WP_092987913.1, WP_092987954.1, WP_092986337.1, WP_092984474.1, WP_092985650.1, WP_052256148.1, WP_092984036.1, WP_092985113.1, WP_092985082.1, WP_092985794.1